A KEGG organism pathway
Organism: Candidatus Kuenenia stuttgartensis (Prokaryotes > Bacteria > Planctomycetota > Kuenenia)
Derived from the reference map by orthology, which does not show that the pathway is active here.
Only part of this genome's gene assignments is listed here.

## Interactions and regulation (reference wiring, genes placed by orthology)
Key: -> activation, -| inhibition, => induced expression, =| repressed expression, --- binding, -+- dissociation, ..> indirect effect, -/- lost interaction, ... state change.
beta-Lactam antibiotics -| pbpA; ftsI; the complex of acrF/acrB_1/acrB_2 + acrA_1/acrA_3/acrA_4 + czcC_3/oprM

## Genes
acrA_1 (KSMBR1_0025): membrane fusion protein, multidrug efflux system [K03585]
acrA_3 (KSMBR1_2754): membrane fusion protein, multidrug efflux system [K03585]
acrA_4 (KSMBR1_3278): membrane fusion protein, multidrug efflux system [K03585]
ftsI (KSMBR1_3352): hypothetical protein [K03587; EC 3.4.16.4]
pbpA (KSMBR1_1640): hypothetical protein [K05515; EC 3.4.16.4]
czcC_3 (KSMBR1_1191): outer membrane protein [K12340]
acrF (KSMBR1_0024): multidrug efflux pump [K18138]
acrB_1 (KSMBR1_2755): multidrug efflux pump [K18138]
acrB_2 (KSMBR1_3277): multidrug efflux pump [K18138]
oprM (KSMBR1_2756): outer membrane protein, multidrug efflux system [K18139]

The pathway described above: beta-Lactam resistance - Candidatus Kuenenia stuttgartensis
KEGG pathway kst01501
Class: Human Diseases > Drug resistance: antimicrobial
